A KEGG organism pathway
Organism: Roseovarius faecimaris (Prokaryotes > Bacteria > Alphaproteobacteria > Roseovarius)
The steps and any description are KEGG's general ones. This genome's genes are matched to them by orthology.

Reaction sequence 1 (genes listed for only part of it):
(1) Chorismate <=> 4-Hydroxybenzoate. Reaction R01302. No gene is listed for this step.
(2) 4-Hydroxybenzoate + all-trans-Polyprenyl diphosphate => 4-Hydroxy-3-polyprenylbenzoate. all-trans-Polyprenyl diphosphate + 4-Hydroxybenzoate <=> 4-Hydroxy-3-polyprenylbenzoate + Diphosphate (R05000, EC 2.5.1.39). Catalysed by 4-hydroxybenzoate polyprenyltransferase: EI983_02670.
(3) 4-Hydroxy-3-polyprenylbenzoate => 2-Polyprenylphenol. Reaction R04985. No gene is listed for this step.
(4) 2-Polyprenylphenol => 2-Polyprenyl-6-hydroxyphenol. Reaction R08768. No gene is listed for this step.
(5) 2-Polyprenyl-6-hydroxyphenol => 2-Polyprenyl-6-methoxyphenol. 2-Polyprenyl-6-hydroxyphenol + S-Adenosyl-L-methionine <=> 2-Polyprenyl-6-methoxyphenol + S-Adenosyl-L-homocysteine (R08769, EC 2.1.1.222). Catalysed by 2-polyprenyl-6-hydroxyphenyl methylase / 3-demethylubiquinone-9 3-methyltransferase: ubiG (EI983_18310).
(6) 2-Polyprenyl-6-methoxyphenol => 2-Methoxy-6-all-trans-polyprenyl-1,4-benzoquinol. 2-Polyprenyl-6-methoxyphenol + Oxygen <=> 2-Methoxy-6-all-trans-polyprenyl-1,4-benzoquinol + H2O (R12658, EC 1.14.13.-). Catalysed by 2-octaprenyl-6-methoxyphenol hydroxylase: EI983_15250, EI983_05285.
(7) 2-Methoxy-6-all-trans-polyprenyl-1,4-benzoquinol => 5-Methoxy-2-methyl-3-(all-trans-polyprenyl)benzene-1,4-diol. S-Adenosyl-L-methionine + 2-Methoxy-6-all-trans-polyprenyl-1,4-benzoquinol <=> S-Adenosyl-L-homocysteine + 5-Methoxy-2-methyl-3-(all-trans-polyprenyl)benzene-1,4-diol (R09737, EC 2.1.1.201). Catalysed by demethylmenaquinone methyltransferase / 2-methoxy-6-polyprenyl-1,4-benzoquinol methylase: ubiE (EI983_19060).
(8) 5-Methoxy-2-methyl-3-(all-trans-polyprenyl)benzene-1,4-diol => 3-Demethylubiquinol. Reaction R12067. No gene is listed for this step.
(9) 3-Demethylubiquinol => Ubiquinol. S-Adenosyl-L-methionine + 3-Demethylubiquinol <=> S-Adenosyl-L-homocysteine + Ubiquinol (R12657, EC 2.1.1.64). Catalysed by 2-polyprenyl-6-hydroxyphenyl methylase / 3-demethylubiquinone-9 3-methyltransferase: ubiG.

Further reactions:
- Demethylmenaquinol => Menaquinol. Demethylmenaquinol + S-Adenosyl-L-methionine <=> Menaquinol + S-Adenosyl-L-homocysteine (R09736, EC 2.1.1.163). Catalysed by demethylmenaquinone methyltransferase / 2-methoxy-6-polyprenyl-1,4-benzoquinol methylase: ubiE.
- Phylloquinone => Phylloquinol. Phylloquinone + NADH + H+ <=> Phylloquinol + NAD+ (R03816, EC 1.6.5.2). Catalysed by NAD(P)H dehydrogenase (quinone): EI983_06360; NAD(P)H dehydrogenase (quinone): EI983_15695.
- Menaquinone => Menaquinol. Menaquinone + H+ + NADH <=> Menaquinol + NAD+ (R02964, EC 1.6.5.2). Catalysed by NAD(P)H dehydrogenase (quinone): EI983_06360; NAD(P)H dehydrogenase (quinone): EI983_15695.
- 2-Polyprenyl-6-methoxyphenol + Oxygen <=> 2-Polyprenyl-6-methoxy-1,4-benzoquinone + H2O (R08773, EC 1.14.13.-). Catalysed by 2-octaprenyl-6-methoxyphenol hydroxylase: EI983_15250, EI983_05285.
- 2-Polyprenyl-6-methoxy-1,4-benzoquinone + S-Adenosyl-L-methionine <=> 2-Polyprenyl-3-methyl-6-methoxy-1,4-benzoquinone + S-Adenosyl-L-homocysteine (R08774). Catalysed by demethylmenaquinone methyltransferase / 2-methoxy-6-polyprenyl-1,4-benzoquinol methylase: ubiE.

This pathway is Ubiquinone and other terpenoid-quinone biosynthesis - Roseovarius faecimaris.
KEGG pathway rom00130
Class: Metabolism > Metabolism of cofactors and vitamins
